Glycogen biosynthesis in Steinernema carpocapsae

Class: Glycan biosynthesis. Proteins placed by automatic annotation (unreviewed entries).

Member: glycogen(starch) synthase (EC 2.4.1.11). Genes: L596_003870 (A0A4U8UY09)
  [(1->4)-alpha-D-glucosyl](n) + UDP-alpha-D-glucose = [(1->4)-alpha-D-glucosyl](n+1) + UDP + H(+) [RHEA:18549]
Member: UTP--glucose-1-phosphate uridylyltransferase (EC 2.7.7.9). Genes: L596_024151 (A0A4U5MFW7), L596_014609 (A0A4U5NDI6)
  alpha-D-glucose 1-phosphate + UTP + H(+) = UDP-alpha-D-glucose + diphosphate [RHEA:19889]
